Carbohydrate metabolism

Organism: Sorghum bicolor
Source: Plant Reactome R-SBI-2883407; GO: carbohydrate metabolic process (GO:0005975)

Inferred computationally, by protein orthology, from the curated rice pathway; names of forms and residue numbers follow that pathway's proteins.

Part of: Metabolism and regulation
Child pathways:
- CMP-KDO biosynthesis II (from D-arabinose 5-phosphate)
- Cytosolic glycolysis
- Plastid glycolysis
- Calvin cycle
- Dolichyl-diphosphooligosaccharide biosynthesis
- Stachyose biosynthesis
- Cellulose biosynthesis
- Starch biosynthesis
- Sucrose biosynthesis
- GDP-D-rhamnose biosynthesis
- GDP-L-fucose biosynthesis I (from GDP-D-mannose)
- GDP-mannose metabolism
- Peptidoglycan biosynthesis I
- UDP-D-glucuronate biosynthesis (from myo-inositol)
- UDP-D-xylose biosynthesis
- UDP-L-arabinose biosynthesis and transport
- UDP-D-apiose biosynthesis
- Fructan biosynthesis
- Galactose degradation II
- Glycerol degradation I
- Mannose degradation
- Trehalose biosynthesis I
- Trehalose degradation II
- Xylan biosynthesis
- Xyloglucan biosynthesis
- Xylogalacturonan biosynthesis
- Xylose degradation

Genes (sub-pathways included) (168): LOC110429722, LOC110430334, LOC110430827, LOC110430937, LOC110430978, LOC110430989, LOC110431002, LOC110431014, LOC110431016, LOC110431217, LOC110431784, LOC110432426, LOC110432544, LOC110432936, LOC110433293, LOC110433451, LOC110434197, LOC110434320, LOC110435132, LOC110435896, LOC110436299, LOC110436405, LOC110436561, LOC110436825, LOC110436990, LOC110437037, LOC8054209, LOC8054338, LOC8054550, LOC8054783, LOC8054881, LOC8054925, LOC8055128, LOC8055769, LOC8055795, LOC8056063, LOC8056263, LOC8056643, LOC8056947, LOC8057008, LOC8057104, LOC8057655, LOC8057657, LOC8057784, LOC8057926, LOC8058110, LOC8058119, LOC8058343, LOC8058438, LOC8058637, LOC8058966, LOC8059621, LOC8059778, LOC8059883, LOC8060106, LOC8060268, LOC8060513, LOC8061523, LOC8062898, LOC8062976, LOC8063311, LOC8063383, LOC8063488, LOC8063547, LOC8063591, LOC8063636, LOC8063838, LOC8064517, LOC8064605, LOC8064663, LOC8065566, LOC8066007, LOC8066053, LOC8066054, LOC8066439, LOC8066807, LOC8066890, LOC8067363, LOC8067785, LOC8067986, LOC8068417, LOC8068453, LOC8068819, LOC8068976, LOC8069074, LOC8069086, LOC8069092, LOC8069151, LOC8069225, LOC8069304, LOC8069388, LOC8069954, LOC8070365, LOC8070439, LOC8071050, LOC8071246, LOC8071252, LOC8071527, LOC8071760, LOC8072260, LOC8072707, LOC8072893, LOC8073046, LOC8074130, LOC8074584, LOC8074599, LOC8074886, LOC8075110, LOC8075196, LOC8075197, LOC8075579, LOC8075712, LOC8076609, LOC8076818, LOC8076863, LOC8077078, LOC8077233, LOC8077283, LOC8077518, LOC8078430, LOC8078696, LOC8079021, LOC8079417, LOC8079574, LOC8079681, LOC8079789, LOC8079884, LOC8079909, LOC8080103, LOC8080141, LOC8080953, LOC8081102, LOC8081295, LOC8081321, LOC8081346, LOC8082275, LOC8082319, LOC8082518, LOC8082536, LOC8082723, LOC8082728, LOC8082924, LOC8082983, LOC8083219, LOC8083248, LOC8083808, LOC8083931, LOC8083993, LOC8083994, LOC8084292, LOC8084329, LOC8084524, LOC8084835, LOC8084911, LOC8084919, LOC8085008, LOC8085013, LOC8085173, LOC8085184, LOC8085273, LOC8085492, LOC8085774, LOC8085888, LOC8086409, RBCS, SORBI_3002G019200, SORBI_3010G262466, WAXY